Oryzalide A biosynthesis

Organism: Medicago truncatula
Source: Plant Reactome R-MTR-9610720; GO: diterpene phytoalexin biosynthetic process (GO:0051502)

Inferred computationally, by protein orthology, from the curated rice pathway; names of forms and residue numbers follow that pathway's proteins.

Part of: Secondary metabolism

Steps:

Reaction 1: ent-isokaurene biosynthesis
Inputs: ent-copalyl diphosphate
Outputs: diphosphate + ent-isokaurene
Takes place in: plastid stroma
Catalyst: Homologues of ent-isokaurene synthase, ent-isokaurene synthase activity
Where:
  ent-copalyl diphosphate = 5beta,9alpha,10alpha-labda-8(20),13-dien-15-yl diphosphate
  Homologues of ent-isokaurene synthase = any of LOC11446526, LOC25486907

Participating genes (2): LOC11446526, LOC25486907